# Other types of O-glycan biosynthesis - Streptomyces lividans
KEGG pathway slv00514
Organism: Streptomyces lividans (Prokaryotes > Bacteria > Actinomycetota > Streptomyces)
The steps and any description are KEGG's general ones. This genome's genes are matched to them by orthology.
Class: Metabolism > Glycan biosynthesis and metabolism

## Reactions
  Dolichyl phosphate D-mannose + [Protein]-L-serine <=> Dolichyl phosphate + G13027 (R07620, EC 2.4.1.109). Catalysed by dolichyl-phosphate-mannose-protein mannosyltransferase: SLIV_21925.
